MapMan bin: Solute transport > carrier-mediated transport > DMT superfamily > NST-TPT group > nucleotide sugar transporter (UTR1/5)
Species: Brachypodium distachyon
Database: MapMan bin assignment (PLAZA 5.0)
Identifier: 24.2.1.1.5
Parent bin: Solute transport > carrier-mediated transport > DMT superfamily > NST-TPT group

Genes assigned to this bin (4):
- LOC100822435 (UDP-galactose/UDP-glucose transporter 5)
- LOC100824365 (UDP-galactose/UDP-glucose transporter 3)
- LOC100830492 (UDP-galactose/UDP-glucose transporter 3)
- LOC100845462 (UDP-galactose/UDP-glucose transporter 2)
